Protein glycosylation in Blumeria hordei DH14

Class: Protein modification. Proteins placed by automatic annotation (unreviewed entries).

Member: UDP-N-acetylglucosamine--dolichyl-phosphate N-acetylglucosaminephosphotransferase (EC 2.7.8.15). Genes: BGHDH14_bgh00569 (N1JQZ7)
  a di-trans,poly-cis-dolichyl phosphate + UDP-N-acetyl-alpha-D-glucosamine = an N-acetyl-alpha-D-glucosaminyl-diphospho-di-trans,poly-cis-dolichol + UMP [RHEA:13289]
Member: dolichyldiphosphatase (EC 3.6.1.43). Genes: BGHDH14_bgh02359 (N1JQJ1)
  a di-trans,poly-cis-dolichyl diphosphate + H2O = a di-trans,poly-cis-dolichyl phosphate + phosphate + H(+) [RHEA:14385]
Member: dolichyl-phosphate-mannose--protein mannosyltransferase (EC 2.4.1.109). Genes: BGHDH14_bgh06477 (N1JGJ5)
  a di-trans,poly-cis-dolichyl beta-D-mannosyl phosphate + L-seryl-[protein] = 3-O-(alpha-D-mannosyl)-L-seryl-[protein] + a di-trans,poly-cis-dolichyl phosphate + H(+) [RHEA:17377]
  a di-trans,poly-cis-dolichyl beta-D-mannosyl phosphate + L-threonyl-[protein] = 3-O-(alpha-D-mannosyl)-L-threonyl-[protein] + a di-trans,poly-cis-dolichyl phosphate + H(+) [RHEA:53396]
Member: dolichyl-phosphate beta-D-mannosyltransferase (EC 2.4.1.83). Genes: BGHDH14_bghG008100000001001 (N1JJ70), BGHDH14_bgh00800 (N1JRI1)
  a di-trans,poly-cis-dolichyl phosphate + GDP-alpha-D-mannose = a di-trans,poly-cis-dolichyl beta-D-mannosyl phosphate + GDP [RHEA:21184]
Member: dolichyl-diphosphooligosaccharide--protein glycotransferase (EC 2.4.99.18). Genes: BGHDH14_bgh02672 (N1JLD8)
  a di-trans,poly-cis-dolichyl diphosphooligosaccharide + L-asparaginyl-[protein] = N(4)-(oligosaccharide-(1->4)-N-acetyl-beta-D-glucosaminyl-(1->4)-N-acetyl-beta-D-glucosaminyl)-L-asparaginyl-[protein] + a di-trans,poly-cis-dolichyl diphosphate + H(+) [RHEA:22980]
Member: GDP-Man:Man2GlcNAc2-PP-dolichol alpha-1,6-mannosyltransferase (EC 2.4.1.257); GDP-Man:Man1GlcNAc2-PP-dolichol alpha-1,3-mannosyltransferase (EC 2.4.1.132). Genes: BGHDH14_bgh00576 (N1JJI9)
  an alpha-D-Man-(1->3)-beta-D-Man-(1->4)-beta-D-GlcNAc-(1->4)-alpha-D-GlcNAc-diphospho-di-trans,poly-cis-dolichol + GDP-alpha-D-mannose = an alpha-D-Man-(1->3)-[alpha-D-Man-(1->6)]-beta-D-Man-(1->4)-beta-D-GlcNAc-(1->4)-alpha-D-GlcNAc-diphospho-di-trans,poly-cis-dolichol + GDP + H(+) [RHEA:29519]
  a beta-D-Man-(1->4)-beta-D-GlcNAc-(1->4)-alpha-D-GlcNAc-diphospho-di-trans,poly-cis-dolichol + GDP-alpha-D-mannose = an alpha-D-Man-(1->3)-beta-D-Man-(1->4)-beta-D-GlcNAc-(1->4)-alpha-D-GlcNAc-diphospho-di-trans,poly-cis-dolichol + GDP + H(+) [RHEA:29515]
Member: GDP-Man:Man3GlcNAc2-PP-dolichol alpha-1,2-mannosyltransferase (EC 2.4.1.131). Genes: BGHDH14_bgh05043 (N1J9A0)
  an alpha-D-Man-(1->3)-[alpha-D-Man-(1->6)]-beta-D-Man-(1->4)-beta-D-GlcNAc-(1->4)-alpha-D-GlcNAc-diphospho-di-trans,poly-cis-dolichol + 2 GDP-alpha-D-mannose = an alpha-D-Man-(1->2)-alpha-D-Man-(1->2)-alpha-D-Man-(1->3)-[alpha-D-Man-(1->6)]-beta-D-Man-(1->4)-beta-D-GlcNAc-(1->4)-alpha-D-GlcNAc-diphospho-di-trans,poly-cis-dolichol + 2 GDP + 2 H(+) [RHEA:29523]
Member: dolichyl-P-Man:Man5GlcNAc2-PP-dolichol alpha-1,3-mannosyltransferase (EC 2.4.1.258). Genes: BGHDH14_bgh00580 (N1JDU5)
  an alpha-D-Man-(1->2)-alpha-D-Man-(1->2)-alpha-D-Man-(1->3)-[alpha-D-Man-(1->6)]-beta-D-Man-(1->4)-beta-D-GlcNAc-(1->4)-alpha-D-GlcNAc-diphospho-di-trans,poly-cis-dolichol + a di-trans,poly-cis-dolichyl beta-D-mannosyl phosphate = an alpha-D-Man-(1->2)-alpha-D-Man-(1->2)-alpha-D-Man-(1->3)-[alpha-D-Man-(1->3)-alpha-D-Man-(1->6)]-beta-D-Man-(1->4)-beta-D-GlcNAc-(1->4)-alpha-D-GlcNAc-diphospho-di-trans,poly-cis-dolichol + a di-trans,poly-cis-dolichyl phosphate + H(+) [RHEA:29527]
Member: dolichyl-P-Man:Man7GlcNAc2-PP-dolichol alpha-1,6-mannosyltransferase (EC 2.4.1.260). Genes: BGHDH14_bgh00584 (N1JDZ3)
  an alpha-D-Man-(1->2)-alpha-D-Man-(1->2)-alpha-D-Man-(1->3)-[alpha-D-Man-(1->2)-alpha-D-Man-(1->3)-alpha-D-Man-(1->6)]-beta-D-Man-(1->4)-beta-D-GlcNAc-(1->4)-alpha-D-GlcNAc-diphospho-di-trans,poly-cis-dolichol + a di-trans,poly-cis-dolichyl beta-D-mannosyl phosphate = an alpha-D-Man-(1->2)-alpha-D-Man-(1->2)-alpha-D-Man-(1->3)-[alpha-D-Man-(1->2)-alpha-D-Man-(1->3)-[alpha-D-Man-(1->6)]-alpha-D-Man-(1->6)]-beta-D-Man-(1->4)-beta-D-GlcNAc-(1->4)-alpha-D-GlcNAc-diphospho-di-trans,poly-cis-dolichol + a di-trans,poly-cis-dolichyl phosphate + H(+) [RHEA:29535]
Member: dolichyl-P-Glc:Glc2Man9GlcNAc2-PP-dolichol alpha-1,2-glucosyltransferase (EC 2.4.1.256). Genes: BGHDH14_bgh00590 (N1JHY7)
  an alpha-D-Glc-(1->3)-alpha-D-Glc-(1->3)-alpha-D-Man-(1->2)-alpha-D-Man-(1->2)-alpha-D-Man-(1->3)-[alpha-D-Man-(1->2)-alpha-D-Man-(1->3)-[alpha-D-Man-(1->2)-alpha-D-Man-(1->6)]-alpha-D-Man-(1->6)]-beta-D-Man-(1->4)-beta-D-GlcNAc-(1->4)-alpha-D-GlcNAc-diphospho-di-trans,poly-cis-dolichol + a di-trans,poly-cis-dolichyl beta-D-glucosyl phosphate = a alpha-D-Glc-(1->2)-alpha-D-Glc-(1->3)-alpha-D-Glc-(1->3)-alpha-D-Man-(1->2)-alpha-D-Man-(1->2)-alpha-D-Man-(1->3)-[alpha-D-Man-(1->2)-alpha-D-Man-(1->3)-[alpha-D-Man-(1->2)-alpha-D-Man-(1->6)]-alpha-D-Man-(1->6)]-beta-D-Man-(1->4)-beta-D-GlcNAc-(1->4)-alpha-D-GlcNAc-diphospho-di-trans,poly-cis-dolichol + a di-trans,poly-cis-dolichyl phosphate + H(+) [RHEA:29543]
Member: dolichyl-P-Glc:Glc1Man9GlcNAc2-PP-dolichol alpha-1,3-glucosyltransferase (EC 2.4.1.265). Genes: BGHDH14_bgh00587 (N1JGC6)
  an alpha-D-Glc-(1->3)-alpha-D-Man-(1->2)-alpha-D-Man-(1->2)-alpha-D-Man-(1->3)-[alpha-D-Man-(1->2)-alpha-D-Man-(1->3)-[alpha-D-Man-(1->2)-alpha-D-Man-(1->6)]-alpha-D-Man-(1->6)]-beta-D-Man-(1->4)-beta-D-GlcNAc-(1->4)-alpha-D-GlcNAc-diphospho-di-trans,poly-cis-dolichol + a di-trans,poly-cis-dolichyl beta-D-glucosyl phosphate = an alpha-D-Glc-(1->3)-alpha-D-Glc-(1->3)-alpha-D-Man-(1->2)-alpha-D-Man-(1->2)-alpha-D-Man-(1->3)-[alpha-D-Man-(1->2)-alpha-D-Man-(1->3)-[alpha-D-Man-(1->2)-alpha-D-Man-(1->6)]-alpha-D-Man-(1->6)]-beta-D-Man-(1->4)-beta-D-GlcNAc-(1->4)-alpha-D-GlcNAc-diphospho-di-trans,poly-cis-dolichol + a di-trans,poly-cis-dolichyl phosphate + H(+) [RHEA:31307]
Member: ditrans,polycis-polyprenyl diphosphate synthase [(2E,6E)-farnesyl diphosphate specific] (EC 2.5.1.87). Genes: BGHDH14_bgh02069 (N1JGR0)
  n isopentenyl diphosphate + (2E,6E)-farnesyl diphosphate = a di-trans,poly-cis-polyprenyl diphosphate + n diphosphate [RHEA:53008]
Member: dolichyl-phosphate-mannose--protein mannosyltransferase (EC 2.4.1.109). Genes: BGHDH14_bgh02251 (N1JDU3), BGHDH14_bgh05832 (N1JLF0)
  a di-trans,poly-cis-dolichyl beta-D-mannosyl phosphate + L-threonyl-[protein] = 3-O-(alpha-D-mannosyl)-L-threonyl-[protein] + a di-trans,poly-cis-dolichyl phosphate + H(+) [RHEA:53396]
  a di-trans,poly-cis-dolichyl beta-D-mannosyl phosphate + L-seryl-[protein] = 3-O-(alpha-D-mannosyl)-L-seryl-[protein] + a di-trans,poly-cis-dolichyl phosphate + H(+) [RHEA:17377]
Member: mannosyl-oligosaccharide 1,2-alpha-mannosidase (EC 3.2.1.113). Genes: BGHDH14_bgh00764 (N1JJ92)
  N(4)-(alpha-D-Man-(1->2)-alpha-D-Man-(1->2)-alpha-D-Man-(1->3)-[alpha-D-Man-(1->2)-alpha-D-Man-(1->3)-[alpha-D-Man-(1->2)-alpha-D-Man-(1->6)]-alpha-D-Man-(1->6)]-beta-D-Man-(1->4)-beta-D-GlcNAc-(1->4)-beta-D-GlcNAc)-L-asparaginyl-[protein] (N-glucan mannose isomer 9A1,2,3B1,2,3) + 4 H2O = N(4)-(alpha-D-Man-(1->3)-[alpha-D-Man-(1->3)-[alpha-D-Man-(1->6)]-alpha-D-Man-(1->6)]-beta-D-Man-(1->4)-beta-D-GlcNAc-(1->4)-beta-D-GlcNAc)-L-asparaginyl-[protein] (N-glucan mannose isomer 5A1,2) + 4 beta-D-mannose [RHEA:56008]
  N(4)-(alpha-D-Man-(1->2)-alpha-D-Man-(1->2)-alpha-D-Man-(1->3)-[alpha-D-Man-(1->3)-[alpha-D-Man-(1->2)-alpha-D-Man-(1->6)]-alpha-D-Man-(1->6)]-beta-D-Man-(1->4)-beta-D-GlcNAc-(1->4)-beta-D-GlcNAc)-L-asparaginyl-[protein] (N-glucan mannose isomer 8A1,2,3B1,3) + 3 H2O = N(4)-(alpha-D-Man-(1->3)-[alpha-D-Man-(1->3)-[alpha-D-Man-(1->6)]-alpha-D-Man-(1->6)]-beta-D-Man-(1->4)-beta-D-GlcNAc-(1->4)-beta-D-GlcNAc)-L-asparaginyl-[protein] (N-glucan mannose isomer 5A1,2) + 3 beta-D-mannose [RHEA:56028]
Member: mannosyl-oligosaccharide 1,2-alpha-mannosidase (EC 3.2.1.113). Genes: BGHDH14_bgh00763 (N1JM20)
  N(4)-(alpha-D-Man-(1->2)-alpha-D-Man-(1->2)-alpha-D-Man-(1->3)-[alpha-D-Man-(1->3)-[alpha-D-Man-(1->2)-alpha-D-Man-(1->6)]-alpha-D-Man-(1->6)]-beta-D-Man-(1->4)-beta-D-GlcNAc-(1->4)-beta-D-GlcNAc)-L-asparaginyl-[protein] (N-glucan mannose isomer 8A1,2,3B1,3) + 3 H2O = N(4)-(alpha-D-Man-(1->3)-[alpha-D-Man-(1->3)-[alpha-D-Man-(1->6)]-alpha-D-Man-(1->6)]-beta-D-Man-(1->4)-beta-D-GlcNAc-(1->4)-beta-D-GlcNAc)-L-asparaginyl-[protein] (N-glucan mannose isomer 5A1,2) + 3 beta-D-mannose [RHEA:56028]
  N(4)-(alpha-D-Man-(1->2)-alpha-D-Man-(1->2)-alpha-D-Man-(1->3)-[alpha-D-Man-(1->2)-alpha-D-Man-(1->3)-[alpha-D-Man-(1->2)-alpha-D-Man-(1->6)]-alpha-D-Man-(1->6)]-beta-D-Man-(1->4)-beta-D-GlcNAc-(1->4)-beta-D-GlcNAc)-L-asparaginyl-[protein] (N-glucan mannose isomer 9A1,2,3B1,2,3) + 4 H2O = N(4)-(alpha-D-Man-(1->3)-[alpha-D-Man-(1->3)-[alpha-D-Man-(1->6)]-alpha-D-Man-(1->6)]-beta-D-Man-(1->4)-beta-D-GlcNAc-(1->4)-beta-D-GlcNAc)-L-asparaginyl-[protein] (N-glucan mannose isomer 5A1,2) + 4 beta-D-mannose [RHEA:56008]
Member: polyprenal reductase (EC 1.3.1.94). Genes: BGHDH14_bgh02593 (N1JA22)
  a di-trans,poly-cis-dolichal + NADP(+) = a di-trans,poly-cis-polyprenal + NADPH + H(+) [RHEA:80727]
Other members. Genes: BGHDH14_bgh00582 (N1J4R3), BGHDH14_bgh05956 (N1J6M7), BGHDH14_bgh01550 (N1J7Z4), BGHDH14_bgh00585 (N1J860), BGHDH14_bgh04697 (N1JD27), BGHDH14_bgh00768 (N1JDZ0), BGHDH14_bgh06118 (N1JEL7), BGHDH14_bgh00762 (N1JGY6), BGHDH14_bgh03164 (N1JJ04), BGHDH14_bgh05559 (N1JJ64), BGHDH14_bgh04950 (N1JM03)
